Coenzyme A biosynthesis in Sphingomonas oleivorans

Class: Cofactor biosynthesis. Proteins placed by automatic annotation (unreviewed entries).

Sub-pathway: CoA from (R)-pantothenate
Step 1 of 5: pantothenate kinase (EC 2.7.1.33). Genes: coaA (CLG96_15215, A0A2T5FV49)
  (R)-pantothenate + ATP = (R)-4'-phosphopantothenate + ADP + H(+) [RHEA:16373]
Step 3 of 5: phosphopantothenoylcysteine decarboxylase (EC 4.1.1.36); phosphopantothenate--cysteine ligase (CTP) (EC 6.3.2.5). Genes: coaBC (CLG96_02240, A0A2T5G1F7)
  N-[(R)-4-phosphopantothenoyl]-L-cysteine + H(+) = (R)-4'-phosphopantetheine + CO2 [RHEA:16793]
  (R)-4'-phosphopantothenate + L-cysteine + CTP = N-[(R)-4-phosphopantothenoyl]-L-cysteine + CMP + diphosphate + H(+) [RHEA:19397]
Step 4 of 5: pantetheine-phosphate adenylyltransferase (EC 2.7.7.3). Genes: coaD (CLG96_07120, A0A2T5G019)
  (R)-4'-phosphopantetheine + ATP + H(+) = 3'-dephospho-CoA + diphosphate [RHEA:19801]
Step 5 of 5: dephospho-CoA kinase (EC 2.7.1.24). Genes: coaE (CLG96_04860, A0A2T5G2R2)
  3'-dephospho-CoA + ATP = ADP + CoA + H(+) [RHEA:18245]
